One subsystem of 2763670.3 (emmamglass/ProbioticsAndWomensHealth), a genome-scale metabolic model of Coprococcus hominis (ex Arizal et al. 2022): 6 reactions and 18 genes.
The model file names no subsystems; reactions are grouped by the subsystem or pathway that their identifiers have in BiGG, VMH, KEGG or MetaCyc, so a group may be only a fragment of its pathway.
Gene identifiers with a prefix, such as coo:CCU_23460, appear to be sequence matches in KEGG and can belong to other species.

1. Hydrogen selenide:NADP+ oxidoreductase, EC 1.8.1.-, 1.8.1.9
   3 NADPH + Selenite + 4 H+ <=> 3 NADP + Selenide + 3 H2O  (cytosol)
   Genes: coo:CCU_23460 or txy:Thexy_0250 or tfa:BW733_11380

2. methaneselenol:NADP+ oxidoreductase, EC 1.8.1.9
   Methylselenic acid + 2 NADPH + 3 H+ <=> Methaneselenol + 2 H2O + 2 NADP  (cytosol)
   Genes: coo:CCU_23460 or txy:Thexy_0250 or tfa:BW733_11380

3. ATP:selenate adenylyltransferase, EC 2.7.7.4
   Selenate + ATP <=> PPi + Adenylylselenate  (cytosol)
   Genes: cad:Curi_c25190 or ere:EUBREC_2469 or aci:ACIAD1073 or anc:GBB76_10480 or brk:CWS35_01960 or ere:EUBREC_2470 or age:AA314_06455 or mtea:DK419_27425 or gdj:Gdia_3126 or ckl:CKL_1795

4. O-phosphorylhomoserine phosphate-lyase (adding selenocysteine), EC 2.5.1.48
   O-Phosphorylhomoserine + Selenocysteine <=> Phosphate + Selenocystathionine  (cytosol)
   Genes: pbj:VN24_07060

5. Selenocystathionine L-homocysteine-lyase (deaminating), EC 4.4.1.8
   Selenocystathionine + H2O <=> NH3 + Pyruvate + Selenohomocysteine  (cytosol)
   Genes: coo:CCU_23510

6. 5-methyltetrahydropteroyltri-L-glutamate:L-selenohomocysteine Se-methyltransferase, EC 2.1.1.13, 2.1.1.14
   Selenohomocysteine + 5-Methyltetrahydropteroyltri-L-glutamate <=> Selenomethionine + Tetrahydropteroyltri-L-glutamate  (cytosol)
   Genes: mdv:C5Q96_04860 or ert:EUR_10190 or daa:AKL17_2636

Subsystem: Selenocompound metabolism